A KEGG organism pathway
Organism: Erwinia amylovora ATCC 49946 (Prokaryotes > Bacteria > Enterobacteria > Erwinia)
Projected from a reference pathway through KEGG orthologs, so not all of it need apply to this organism.

Reaction sequence 1 (genes listed for only part of it):
1. L-Tyrosine => (2S)-3-(4-Hydroxyphenyl)-2-isocyanopropanoate. L-Tyrosine + D-Ribulose 5-phosphate <=> (2S)-3-(4-Hydroxyphenyl)-2-isocyanopropanoate + Hydroxyacetone + Formaldehyde + Orthophosphate + H2O (R12150, EC 4.1.99.24). Catalysed by L-tyrosine isonitrile synthase: pvcA (EAM_1751).
2. (2S)-3-(4-Hydroxyphenyl)-2-isocyanopropanoate => (2E)-3-(4-Hydroxyphenyl)-2-isocyanoprop-2-enoate. (2S)-3-(4-Hydroxyphenyl)-2-isocyanopropanoate + 2-Oxoglutarate + Oxygen <=> (2E)-3-(4-Hydroxyphenyl)-2-isocyanoprop-2-enoate + Succinate + CO2 + H2O (R12081, EC 1.14.20.9). Catalysed by L-tyrosine isonitrile desaturase/decarboxylase: pvcB (EAM_1750).
3. (2E)-3-(4-Hydroxyphenyl)-2-isocyanoprop-2-enoate => Paerucumarin. Reaction R12884. No gene is listed for this step.

Compounds on the reference map, across all species:
Pyruvate; Acetyl-CoA; L-Glutamate; 2-Oxoglutarate; Oxaloacetate; L-Alanine; L-Lysine; L-Aspartate; L-Serine; L-Ornithine; L-Tryptophan; L-Phenylalanine; L-Tyrosine; Malonyl-CoA; D-Fructose 6-phosphate; Anthranilate; Isopentenyl diphosphate; 3-Phospho-D-glycerate; Chorismate; D-Erythrose 4-phosphate; Geranylgeranyl diphosphate; L-Aspartate 4-semialdehyde; trans,trans-Farnesyl diphosphate; D-Ornithine; O-Phospho-L-serine; N6-Hydroxy-L-lysine; L-2,3-Diaminopropanoate; N6-Acetyl-N6-hydroxy-L-lysine; 2-Amino-4-chloro-4-pentenoic acid; Aerobactin; 3-Amino-4-hydroxybenzoate; N2-Citryl-N6-acetyl-N6-hydroxy-L-lysine; 2-Amino-4,5-dihydroxy-6-oxo-7-(phosphooxy)heptanoate; Grixazone B; Cyclooctat-9-en-7-ol; Dihydromonacolin L acid; 3alpha-Hydroxy-3,5-dihydromonacolin L acid; Monacolin L acid; Monacolin J acid; Dihydromonacolin L-[acyl-carrier protein]; (S)-2-Methylbutanoyl-[acp]; Lovastatin acid; N-[(2S)-2-Amino-2-carboxyethyl]-L-glutamate; (2S)-3-(4-Hydroxyphenyl)-2-isocyanopropanoate; (2E)-3-(4-Hydroxyphenyl)-2-isocyanoprop-2-enoate; Cyclooctat-9-ene-5,7-diol; Cyclooctatin; 2-[(L-Alanin-3-ylcarbamoyl)methyl]-2-hydroxybutanedioate; 2-[(2-Aminoethylcarbamoyl)methyl]-2-hydroxybutanedioate; 2-[(L-Alanin-3-ylcarbamoyl)methyl]-3-(2-aminoethylcarbamoyl)-2-hydroxypropanoate; Staphyloferrin B; N5-Citryl-D-ornithine; Staphyloferrin A; 4-Chloro-L-lysine; L-Propargylglycine; gamma-L-Glutamyl-L-propargylglycine; L-gamma-Glutamyl-(3R)-L-beta-ethynylserine; L-beta-Ethynylserine; Cyclo(L-Trp-L-Phe); N-Methyl-cyclo(L-Trp-L-Phe); (-)-Ditryptophenaline; Fumiquinazoline F; Fumiquinazoline F-indoline-2',3'-diol; Fumiquinazoline A; Fumiquinazoline C; Fumiquinazoline D; Paerucumarin

This pathway is Biosynthesis of various other secondary metabolites - Erwinia amylovora ATCC 49946.
KEGG pathway eay00997
Class: Metabolism > Biosynthesis of other secondary metabolites

Related pathways:
- Glycolysis / Gluconeogenesis; Citrate cycle (TCA cycle); Alanine, aspartate and glutamate metabolism; Glycine, serine and threonine metabolism; Phenylalanine, tyrosine and tryptophan biosynthesis; Terpenoid backbone biosynthesis
